Tricarboxylic acid cycle in Mesorhizobium sanjuanii

Class: Carbohydrate metabolism. Proteins placed by automatic annotation (unreviewed entries).

Sub-pathway: isocitrate from oxaloacetate
Step 1 of 2: citrate synthase (unknown stereospecificity) (EC 2.3.3.16); citrate (Si)-synthase (EC 2.3.3.1). Genes: gltA (CN311_15225, A0A2A6FEZ6), CN311_03310 (A0A2A6FLB3)
  oxaloacetate + acetyl-CoA + H2O = citrate + CoA + H(+) [RHEA:16845]
Step 2 of 2: aconitate hydratase (EC 4.2.1.3); 2-methylisocitrate dehydratase (EC 4.2.1.99). Genes: acnA (CN311_29375, A0A2A6F7H3)
  citrate = D-threo-isocitrate [RHEA:10336]
  (2S,3R)-3-hydroxybutane-1,2,3-tricarboxylate = 2-methyl-cis-aconitate + H2O [RHEA:17941]

Sub-pathway: succinate from succinyl-CoA (ligase route)
Step 1 of 1: succinate--CoA ligase (ADP-forming) (EC 6.2.1.5); succinate--CoA ligase (GDP-forming) (EC 6.2.1.4). Genes: sucD (CN311_21070, A0A2A6FBB5)
  succinate + ATP + CoA = succinyl-CoA + ADP + phosphate [RHEA:17661]
  GTP + succinate + CoA = succinyl-CoA + GDP + phosphate [RHEA:22120]
Step 1 of 1: succinate--CoA ligase (ADP-forming) (EC 6.2.1.5); succinate--CoA ligase (GDP-forming) (EC 6.2.1.4); malate--CoA ligase (EC 6.2.1.9). Genes: sucC (CN311_21095, A0A2A6FB37)
  succinate + ATP + CoA = succinyl-CoA + ADP + phosphate [RHEA:17661]
  GTP + succinate + CoA = succinyl-CoA + GDP + phosphate [RHEA:22120]
  (S)-malate + ATP + CoA = (S)-malyl-CoA + ADP + phosphate [RHEA:26193]

Sub-pathway: fumarate from succinate (eukaryal route)
Step 1 of 1: succinate dehydrogenase (EC 1.3.5.1). Genes: CN311_20920 (A0A2A6FBE5), CN311_20925 (A0A2A6FBS4)
  a quinone + succinate = fumarate + a quinol [RHEA:40523]

Sub-pathway: (S)-malate from fumarate
Step 1 of 1: fumarate hydratase (EC 4.2.1.2). Genes: fumC (CN311_20230, A0A2A6FCB7)
  (S)-malate = fumarate + H2O [RHEA:12460]

Not placed at a step:
Other members. Genes: CN311_27980 (A0A2A6F855), sdhD (CN311_20930, A0A2A6FBY6), CN311_03305 (A0A2A6FL18)
